Organism: Tolypothrix bouteillei VB521301. Proteins placed by automatic annotation (unreviewed entries).

Member: glycine hydroxymethyltransferase (EC 2.1.2.1). Genes: glyA (DA73_0400008545, A0A0C1N2L6)
  (6R)-5,10-methylene-5,6,7,8-tetrahydrofolate + glycine + H2O = (6S)-5,6,7,8-tetrahydrofolate + L-serine [RHEA:15481]
Member: methylenetetrahydrofolate reductase (NADH) (EC 1.5.1.54); methylenetetrahydrofolate reductase [NAD(P)H] (EC 1.5.1.20). Genes: DA73_0400032360 (A0A0C1QSY0)
  (6S)-5-methyl-5,6,7,8-tetrahydrofolate + NAD(+) = (6R)-5,10-methylene-5,6,7,8-tetrahydrofolate + NADH + H(+) [RHEA:19821]
Member: methenyltetrahydrofolate cyclohydrolase (EC 3.5.4.9); methylenetetrahydrofolate dehydrogenase (NADP(+)) (EC 1.5.1.5). Genes: folD (DA73_0400001810, A0A0C1NFQ2)
  (6R)-5,10-methenyltetrahydrofolate + H2O = (6R)-10-formyltetrahydrofolate + H(+) [RHEA:23700]
  (6R)-5,10-methylene-5,6,7,8-tetrahydrofolate + NADP(+) = (6R)-5,10-methenyltetrahydrofolate + NADPH [RHEA:22812]

Pathway: tetrahydrofolate interconversion (one-carbon metabolism) in Tolypothrix bouteillei VB521301.
